UDP-alpha-D-xylose biosynthesis in Natranaeroarchaeum sulfidigenes

Class: Nucleotide-sugar biosynthesis. Proteins placed by automatic annotation (unreviewed entries).

Other members. Genes: wcaG3 (AArcS_0484, A0A897MRR8)
